Thiamine diphosphate biosynthesis in Parageobacillus thermantarcticus

Class: Cofactor biosynthesis. Proteins placed by automatic annotation (unreviewed entries).

Sub-pathway: 4-methyl-5-(2-phosphoethyl)-thiazole from 5-(2-hydroxyethyl)-4-methylthiazole
Step 1 of 1: hydroxyethylthiazole kinase (EC 2.7.1.50). Genes: thiM (SAMN05192569_102024, A0A1I0TBJ0)
  5-(2-hydroxyethyl)-4-methylthiazole + ATP = 4-methyl-5-(2-phosphooxyethyl)-thiazole + ADP + H(+) [RHEA:24212]

Sub-pathway: thiamine phosphate from 4-amino-2-methyl-5-diphosphomethylpyrimidine and 4-methyl-5-(2-phosphoethyl)-thiazole
Step 1 of 1: thiamine phosphate synthase (EC 2.5.1.3). Genes: thiE (SAMN05192569_102026, A0A1I0TBK3)
  2-(2-carboxy-4-methylthiazol-5-yl)ethyl phosphate + 4-amino-2-methyl-5-(diphosphooxymethyl)pyrimidine + 2 H(+) = thiamine phosphate + CO2 + diphosphate [RHEA:47848]
  4-methyl-5-(2-phosphooxyethyl)-thiazole + 4-amino-2-methyl-5-(diphosphooxymethyl)pyrimidine + H(+) = thiamine phosphate + diphosphate [RHEA:22328]
  2-[(2R,5Z)-2-carboxy-4-methylthiazol-5(2H)-ylidene]ethyl phosphate + 4-amino-2-methyl-5-(diphosphooxymethyl)pyrimidine + 2 H(+) = thiamine phosphate + CO2 + diphosphate [RHEA:47844]

Not placed at a step:
Member: glycine oxidase (EC 1.4.3.19). Genes: SAMN05192569_100967 (A0A1I0T0X7)
  glycine + O2 + H2O = glyoxylate + H2O2 + NH4(+) [RHEA:11532]
Member: tRNA uracil 4-sulfurtransferase (EC 2.8.1.4). Genes: thiI (SAMN05192569_1001334, A0A1I0SIY8)
  [ThiI sulfur-carrier protein]-S-sulfanyl-L-cysteine + a uridine in tRNA + 2 reduced [2Fe-2S]-[ferredoxin] + ATP + H(+) = [ThiI sulfur-carrier protein]-L-cysteine + a 4-thiouridine in tRNA + 2 oxidized [2Fe-2S]-[ferredoxin] + AMP + diphosphate [RHEA:24176]
  [ThiS sulfur-carrier protein]-C-terminal Gly-Gly-AMP + S-sulfanyl-L-cysteinyl-[cysteine desulfurase] + AH2 = [ThiS sulfur-carrier protein]-C-terminal-Gly-aminoethanethioate + L-cysteinyl-[cysteine desulfurase] + A + AMP + 2 H(+) [RHEA:43340]
Member: phosphomethylpyrimidine synthase (EC 4.1.99.17). Genes: thiC (SAMN05192569_102621, A0A1I0TFL8)
  5-amino-1-(5-phospho-beta-D-ribosyl)imidazole + S-adenosyl-L-methionine = 4-amino-2-methyl-5-(phosphooxymethyl)pyrimidine + CO + 5'-deoxyadenosine + formate + L-methionine + 3 H(+) [RHEA:24840]
Member: thiazole synthase (EC 2.8.1.10). Genes: thiG (SAMN05192569_100965, A0A1I0T0Y8)
  [ThiS sulfur-carrier protein]-C-terminal-Gly-aminoethanethioate + 2-iminoacetate + 1-deoxy-D-xylulose 5-phosphate = [ThiS sulfur-carrier protein]-C-terminal Gly-Gly + 2-[(2R,5Z)-2-carboxy-4-methylthiazol-5(2H)-ylidene]ethyl phosphate + 2 H2O + H(+) [RHEA:26297]
